EMBL GEMs Solitalea canadensis DSM 3403: Membrane Metabolism
Organism: Solitalea canadensis DSM 3403
10 reactions and 1 gene.
The model file names no subsystems; reactions are grouped by the subsystem or pathway that their identifiers have in BiGG, VMH, KEGG or MetaCyc, so a group may be only a fragment of its pathway.

1. FASm220
   3 H+ + (S)-Methylmalonyl-CoA + 2 NADPH + Arachidic acid → CO2 + CoA + H2O + 2 NADP+ + Methyl behenic acid  (cytosol)
   Genes: WP_014682207.1

2. FASm240
   3 H+ + (S)-Methylmalonyl-CoA + 2 NADPH + Methyl behenic acid → CO2 + CoA + H2O + 2 NADP+ + Dimethyl lignoceric acid  (cytosol)
   Genes: WP_014682207.1

3. FASm260
   3 H+ + (S)-Methylmalonyl-CoA + 2 NADPH + Dimethyl lignoceric acid → CO2 + CoA + H2O + 2 NADP+ + Tri-methyl hexacosanoate  (cytosol)
   Genes: WP_014682207.1

4. FASm280
   3 H+ + (S)-Methylmalonyl-CoA + 2 NADPH + Tri-methyl hexacosanoate → CO2 + CoA + H2O + 2 NADP+ + Tetra-methyl octacosanoate  (cytosol)
   Genes: WP_014682207.1

5. PDIMAS
   2 H+ + 2 Tetra-methyl octacosanoate + Phthiocerol A → 2 H2O + Phthiocerol dimycocerosate A (Mtb)  (cytosol)

6. GGLUCT2
   5 L Glutamyl L alanine → L-Alanine + 5-Oxoproline  (cytosol)

7. PREPTHS
   14 H+ + 2 Malonyl-CoA + 2 (S)-Methylmalonyl-CoA + 10 NADPH + Eicosanoyl-ACP (n-C20:0) → 2 CO2 + 4 CoA + 5 H2O + 10 NADP+ + Phthiocerol precursor bound ACP  (cytosol)

8. PREPHACPH
   H2O + Phthiocerol precursor bound ACP → Acyl carrier protein + H+ + Phthiocerol precursor  (cytosol)

9. PHTHDLS
   H+ + Phthiocerol precursor → CO2 + Phthiodolone  (cytosol)

10. PHTHS
   S-Adenosyl-L-methionine + NADPH + Phthiodolone → S-Adenosyl-L-homocysteine + NADP+ + Phthiocerol A  (cytosol)